XMP biosynthesis via de novo pathway in Hymenobacter lapidiphilus

Class: Purine metabolism. Proteins placed by automatic annotation (unreviewed entries).

Sub-pathway: XMP from IMP
Step 1 of 1: IMP dehydrogenase (EC 1.1.1.205). Genes: guaB (HW554_07170, A0A7Y7PNB4)
  IMP + NAD(+) + H2O = XMP + NADH + H(+) [RHEA:11708]
